Organism: Fragaria vesca
Source: MapMan bin assignment (PLAZA 5.0)

Genes assigned to this bin (1):
- FvH4_1g15980

MapMan bin: DNA damage response > nucleotide excision repair (NER) > global genome nucleotide excision repair (GG-NER) > multifunctional centrin (CEN1/2)
Identifier: 14.6.1.1
Parent bin: DNA damage response > nucleotide excision repair (NER) > global genome nucleotide excision repair (GG-NER)
